Glycine, serine and threonine metabolism in Peptostreptococcus sp. MV1 (metagenomic species pangenome msp_1063c)
Subsystem of Gut microbiome atlas model msp_1063c, a genome-scale metabolic model of Peptostreptococcus sp. MV1 (metagenomic species pangenome msp_1063c). It holds 17 reactions.
The model file names no subsystems; reactions are grouped by the subsystem or pathway that their identifiers have in BiGG, VMH, KEGG or MetaCyc, so a group may be only a fragment of its pathway.

reaction | equation | compartment | EC | gene rule | PMID
L-serine ammonia-lyase | L-Serine → NH3 + Pyruvate | cytosol | 4.2.1.13, 4.3.1.15, 4.3.1.17, 4.3.1.19 | - | -
L-Serine:pyruvate aminotransferase | Pyruvate + L-Serine ⇌ L-Alanine + Hydroxypyruvate | cytosol | 2.6.1.51 | - | -
L-Serine:glyoxylate aminotransferase | Glyoxalate + L-Serine ⇌ Glycine + Hydroxypyruvate | cytosol | 2.6.1.45 | - | -
Glycine:2-oxoglutarate aminotransferase | 2-Oxoglutarate + Glycine ⇌ L-Glutamate + Glyoxalate | cytosol | 2.6.1.4 | - | -
3-Phosphoserine:2-oxoglutarate aminotransferase | 2-Oxoglutarate + phosphoserine ⇌ L-Glutamate + 3-Phosphonooxypyruvate | cytosol | 2.6.1.52 | - | -
3-Phospho-D-glycerate:NAD+ 2-oxidoreductase | NADH + H+ + 3-Phosphonooxypyruvate → NAD + 3-Phosphoglycerate | cytosol | 1.1.1.95 | - | -
L-Threonine acetaldehyde-lyase | Glycine + Acetaldehyde → L-Threonine | cytosol | 4.1.2.5 | - | -
L-threonine ammonia-lyase | L-Threonine → NH3 + 2-Oxobutyrate | cytosol | 4.3.1.19 | - | -
L-Cystathionine Lysteine-lyase (deaminating) | H2O + Cystathionine ⇌ NH3 + L-Cysteine + 2-Oxobutyrate | cytosol | 4.4.1.1 | - | -
D-Glycerate:NADP+ 2-oxidoreductase | NADH + H+ + Hydroxypyruvate → NAD + Glycerate | cytosol | 1.1.1.26, 1.1.1.29, 1.1.1.81 | - | -
D-Glycerate:NADP+ 2-oxidoreductase | NADPH + H+ + Hydroxypyruvate → NADP + Glycerate | cytosol | 1.1.1.79, 1.1.1.81 | - | -
ATP:L-aspartate 4-phosphotransferase | ATP + L-Aspartate + H+ ⇌ ADP + 4-Phospho-L-aspartate | cytosol | 2.7.2.4 | - | -
L-Aspartate-4-semialdehyde:NADP+ oxidoreductase (phosphorylating) | NADP + Phosphate + L-Aspartate4-semialdehyde ⇌ NADPH + 4-Phospho-L-aspartate | cytosol | 1.2.1.11 | - | -
ATP:L-homoserine O-phosphotransferase | ATP + L-Homoserine → ADP + O-Phospho-L-homoserine | cytosol | 2.7.1.39 | - | -
O-Phospho-L-homoserine phospho-lyase (adding water) | H2O + O-Phospho-L-homoserine → Phosphate + H+ + L-Threonine | cytosol | 4.2.3.1, 4.2.99.2 | - | -
L-Allothreonine acetaldehyde-lyase | L-Allothreonine → Glycine + Acetaldehyde | cytosol | 4.1.2.5 | - | -
L-2,4-diaminobutanoate carboxy-lyase | H+ + L-2,4-Diaminobutyrate → CO2 + 1,3-Propanediamine | cytosol | 4.1.1.86 | - | -